Organism: Streptohalobacillus salinus. Proteins placed by automatic annotation (unreviewed entries).

Sub-pathway: UMP from uracil
Step 1 of 1: uracil phosphoribosyltransferase (EC 2.4.2.9). Genes: upp (DES38_10367, A0A2V3WCL2)
  UMP + diphosphate = 5-phospho-alpha-D-ribose 1-diphosphate + uracil [RHEA:13017]

Sub-pathway: UMP from uridine
Step 1 of 1: uridine/cytidine kinase (EC 2.7.1.48). Genes: udk (DES38_10418, A0A2V3WBW9)
  cytidine + ATP = CMP + ADP + H(+) [RHEA:24674]
  uridine + ATP = UMP + ADP + H(+) [RHEA:16825]

Pathway: UMP biosynthesis via salvage pathway (pyrimidine metabolism) in Streptohalobacillus salinus.
